Organism: Formosa agariphila KMM 3901. Proteins placed by automatic annotation (unreviewed entries).

Sub-pathway: L-leucine from 3-methyl-2-oxobutanoate
Step 2 of 4: 3-isopropylmalate dehydratase (EC 4.2.1.33). Genes: leuD (BN863_3460, T2KI10), leuC (BN863_3470, T2KJ88)
  (2R,3S)-3-isopropylmalate = (2S)-2-isopropylmalate [RHEA:32287]
Step 3 of 4: 3-isopropylmalate dehydrogenase (EC 1.1.1.85). Genes: leuB (BN863_3450, T2KGV6)
  (2R,3S)-3-isopropylmalate + NAD(+) = 4-methyl-2-oxopentanoate + CO2 + NADH [RHEA:32271]
Step 4 of 4: branched-chain-amino-acid transaminase (EC 2.6.1.42). Genes: BN863_7250 (T2KHV8)
  L-isoleucine + 2-oxoglutarate = (S)-3-methyl-2-oxopentanoate + L-glutamate [RHEA:24801]
  L-leucine + 2-oxoglutarate = 4-methyl-2-oxopentanoate + L-glutamate [RHEA:18321]
  L-valine + 2-oxoglutarate = 3-methyl-2-oxobutanoate + L-glutamate [RHEA:24813]

Pathway: L-leucine biosynthesis (amino-acid biosynthesis) in Formosa agariphila KMM 3901.
